Lipid metabolism > lipid trafficking > endoplasmic reticulum-plastid lipid transfer > TGD lipid importer complex > substrate binding component TGD2
Setaria viridis, MapMan bin assignment (PLAZA 5.0)

Identifier: 5.8.2.2.2
Parent bin: Lipid metabolism > lipid trafficking > endoplasmic reticulum-plastid lipid transfer > TGD lipid importer complex

Genes assigned to this bin (1):
- LOC117858848 (protein TRIGALACTOSYLDIACYLGLYCEROL 2, chloroplastic)
